EMBL GEMs Echinicola vietnamensis DSM 17526: Carbohydrates and related molecules
Organism: Echinicola vietnamensis DSM 17526
6 reactions and 3 genes.
The model file names no subsystems; reactions are grouped by the subsystem or pathway that their identifiers have in BiGG, VMH, KEGG or MetaCyc, so a group may be only a fragment of its pathway.

1. Aldehyde dehydrogenase  propanal  NAD
   H2O + NAD+ + Propanal → 2 H+ + NADH + Propionate (n-C3:0)  (cytosol)
   Genes: WP_015265326.1

2. Aldehyde dehydrogenase  hexanal  NAD, EC 1.2.1.3, 1.2.1.36, 1.2.1.48
   H2O + NAD+ + Hexanal → 2 H+ + Hexanoate (n-C6:0) + NADH  (cytosol)
   Genes: WP_015265326.1

3. Arabinose reductase, EC 1.1.1.2, 1.1.1.21
   L-Arabinose + H+ + NADPH ⇌ NADP+ + L Arabinitol  (cytosol)
   Genes: WP_015267911.1

4. FORAMD, EC 3.5.1.49
   H2O + Formamide → Formate + Ammonium  (cytosol)

5. Gluconokinase, EC 2.7.1.12
   ATP + D Gluconate → 6-Phospho-D-gluconate + ADP + H+  (cytosol)

6. Alpha N arabinofuranosidase
   3 H2O + Alpha L Arabinan → 3 L-Arabinose  (extracellular space)
   Genes: WP_041739319.1